AMP biosynthesis via de novo pathway in Microbotryum lychnidis-dioicae p1A1 Lamole

Class: Purine metabolism. Proteins placed by automatic annotation (unreviewed entries).

Sub-pathway: AMP from IMP
Step 1 of 2: adenylosuccinate synthase (EC 6.3.4.4). Genes: MVLG_05047 (U5HD29)
  IMP + L-aspartate + GTP = N(6)-(1,2-dicarboxyethyl)-AMP + GDP + phosphate + 2 H(+) [RHEA:15753]
Step 2 of 2: adenylosuccinate lyase (EC 4.3.2.2). Genes: MVLG_02391 (U5H511)
  (2S)-2-[5-amino-1-(5-phospho-beta-D-ribosyl)imidazole-4-carboxamido]succinate = 5-amino-1-(5-phospho-beta-D-ribosyl)imidazole-4-carboxamide + fumarate [RHEA:23920]
  N(6)-(1,2-dicarboxyethyl)-AMP = fumarate + AMP [RHEA:16853]
